orange1.1g022806m.g targets (part 2 of 4)
Citrus sinensis, PlantRegMap

Method: promoter scan with the factor's binding motif, no further support

Genes with the motif in their promoter, continued:
orange1.1g026596m.g, orange1.1g002868m.g, orange1.1g000193m.g, orange1.1g005589m.g, orange1.1g041373m.g, orange1.1g010577m.g, orange1.1g016627m.g, orange1.1g039870m.g, orange1.1g029094m.g, orange1.1g021263m.g, orange1.1g015829m.g, orange1.1g045556m.g, orange1.1g005756m.g, orange1.1g019668m.g, orange1.1g025955m.g, orange1.1g042512m.g, orange1.1g041617m.g, orange1.1g007242m.g, orange1.1g028583m.g, orange1.1g043732m.g, orange1.1g035434m.g, orange1.1g012425m.g, orange1.1g035876m.g, orange1.1g033574m.g, orange1.1g039983m.g,
orange1.1g047149m.g, orange1.1g011986m.g, orange1.1g003898m.g, orange1.1g035415m.g, orange1.1g008906m.g, orange1.1g047450m.g, orange1.1g043454m.g, orange1.1g011120m.g, orange1.1g010705m.g, orange1.1g003769m.g, orange1.1g044672m.g, orange1.1g004504m.g, orange1.1g019459m.g, orange1.1g023971m.g, orange1.1g019645m.g, orange1.1g040737m.g, orange1.1g032801m.g, orange1.1g035714m.g, orange1.1g039469m.g, orange1.1g036606m.g, orange1.1g048190m.g, orange1.1g047313m.g, orange1.1g038981m.g, orange1.1g023056m.g, orange1.1g017175m.g,
orange1.1g046926m.g, orange1.1g006454m.g, orange1.1g012213m.g, orange1.1g033441m.g, orange1.1g026591m.g, orange1.1g040492m.g, orange1.1g000407m.g, orange1.1g040143m.g, orange1.1g027486m.g, orange1.1g029411m.g, orange1.1g016463m.g, orange1.1g010436m.g, orange1.1g019971m.g, orange1.1g007688m.g, orange1.1g042448m.g, orange1.1g024539m.g, orange1.1g030910m.g, orange1.1g045579m.g, orange1.1g009283m.g, orange1.1g034509m.g, orange1.1g019254m.g, orange1.1g047571m.g, orange1.1g039275m.g, orange1.1g039217m.g, orange1.1g030368m.g,
orange1.1g023183m.g, orange1.1g046561m.g, orange1.1g002093m.g, orange1.1g016655m.g, orange1.1g036173m.g, orange1.1g010343m.g, orange1.1g004294m.g, orange1.1g028954m.g, orange1.1g016370m.g, orange1.1g007743m.g, orange1.1g038295m.g, orange1.1g011551m.g, orange1.1g001054m.g, orange1.1g045305m.g, orange1.1g035463m.g, orange1.1g002716m.g, orange1.1g048754m.g, orange1.1g000878m.g, orange1.1g030021m.g, orange1.1g046859m.g, orange1.1g044382m.g, orange1.1g039947m.g, orange1.1g022595m.g, orange1.1g035682m.g, orange1.1g031168m.g,
orange1.1g037480m.g, orange1.1g026855m.g, orange1.1g002763m.g, orange1.1g048762m.g, orange1.1g018718m.g, orange1.1g000301m.g, orange1.1g001595m.g, orange1.1g032116m.g, orange1.1g005181m.g, orange1.1g022395m.g, orange1.1g005190m.g, orange1.1g045836m.g, orange1.1g030533m.g, orange1.1g036829m.g, orange1.1g035185m.g, orange1.1g036255m.g, orange1.1g014927m.g, orange1.1g037622m.g, orange1.1g048552m.g, orange1.1g012989m.g, orange1.1g036707m.g, orange1.1g004262m.g, orange1.1g039139m.g, orange1.1g040110m.g, orange1.1g037091m.g,
orange1.1g000681m.g, orange1.1g021142m.g, orange1.1g035523m.g, orange1.1g036428m.g, orange1.1g038564m.g, orange1.1g026906m.g, orange1.1g045215m.g, orange1.1g024930m.g, orange1.1g014750m.g, orange1.1g012725m.g, orange1.1g035767m.g, orange1.1g036706m.g, orange1.1g036968m.g, orange1.1g012253m.g, orange1.1g004730m.g, orange1.1g045683m.g, orange1.1g022632m.g, orange1.1g033379m.g, orange1.1g007025m.g, orange1.1g038588m.g, orange1.1g046453m.g, orange1.1g039413m.g, orange1.1g013090m.g, orange1.1g039642m.g, orange1.1g037049m.g,
orange1.1g039095m.g, orange1.1g020280m.g, orange1.1g002807m.g, orange1.1g020299m.g, orange1.1g036476m.g, orange1.1g023898m.g, orange1.1g011171m.g, orange1.1g010834m.g, orange1.1g039553m.g, orange1.1g047539m.g, orange1.1g020964m.g, orange1.1g001536m.g, orange1.1g044962m.g, orange1.1g048742m.g, orange1.1g012057m.g, orange1.1g024721m.g, orange1.1g038417m.g, orange1.1g046015m.g, orange1.1g021600m.g, orange1.1g036264m.g, orange1.1g043785m.g, orange1.1g042503m.g, orange1.1g029046m.g, orange1.1g023278m.g, orange1.1g040792m.g,
orange1.1g045553m.g, orange1.1g012506m.g, orange1.1g016050m.g, orange1.1g021802m.g, orange1.1g035604m.g, orange1.1g040103m.g, orange1.1g046786m.g, orange1.1g037682m.g, orange1.1g015439m.g, orange1.1g011548m.g, orange1.1g045257m.g, orange1.1g030884m.g, orange1.1g009837m.g, orange1.1g038692m.g, orange1.1g002512m.g, orange1.1g020146m.g, orange1.1g024648m.g, orange1.1g003366m.g, orange1.1g030387m.g, orange1.1g004318m.g, orange1.1g041268m.g, orange1.1g031811m.g, orange1.1g038189m.g, orange1.1g032372m.g, orange1.1g002999m.g,
orange1.1g000127m.g, orange1.1g029105m.g, orange1.1g037972m.g, orange1.1g038243m.g, orange1.1g028399m.g, orange1.1g039173m.g, orange1.1g015555m.g, orange1.1g024203m.g, orange1.1g029535m.g, orange1.1g015616m.g, orange1.1g033048m.g, orange1.1g002608m.g, orange1.1g041696m.g, orange1.1g045355m.g, orange1.1g043544m.g, orange1.1g036176m.g, orange1.1g032744m.g, orange1.1g026621m.g, orange1.1g032059m.g, orange1.1g007413m.g, orange1.1g017497m.g, orange1.1g010179m.g, orange1.1g031015m.g, orange1.1g004613m.g, orange1.1g020738m.g,
orange1.1g008992m.g, orange1.1g011640m.g, orange1.1g006875m.g, orange1.1g047153m.g, orange1.1g042688m.g, orange1.1g025953m.g, orange1.1g047839m.g, orange1.1g030152m.g, orange1.1g009189m.g, orange1.1g016461m.g, orange1.1g042353m.g, orange1.1g015838m.g, orange1.1g006450m.g, orange1.1g021626m.g, orange1.1g037699m.g, orange1.1g012387m.g, orange1.1g033155m.g, orange1.1g012688m.g, orange1.1g011394m.g, orange1.1g020444m.g, orange1.1g046993m.g, orange1.1g048384m.g, orange1.1g002041m.g, orange1.1g023626m.g, orange1.1g039923m.g,
orange1.1g039807m.g, orange1.1g012861m.g, orange1.1g030550m.g, orange1.1g039460m.g, orange1.1g021088m.g, orange1.1g027094m.g, orange1.1g010524m.g, orange1.1g021924m.g, orange1.1g041657m.g, orange1.1g029573m.g, orange1.1g001186m.g, orange1.1g000112m.g, orange1.1g008989m.g, orange1.1g031493m.g, orange1.1g041605m.g, orange1.1g000141m.g, orange1.1g035594m.g, orange1.1g008471m.g, orange1.1g018825m.g, orange1.1g037068m.g, orange1.1g007982m.g, orange1.1g036333m.g, orange1.1g026117m.g, orange1.1g045196m.g, orange1.1g016414m.g,
orange1.1g042660m.g, orange1.1g043263m.g, orange1.1g012855m.g, orange1.1g017793m.g, orange1.1g026437m.g, orange1.1g036021m.g, orange1.1g009235m.g, orange1.1g029412m.g, orange1.1g021316m.g, orange1.1g047757m.g, orange1.1g006828m.g, orange1.1g006396m.g, orange1.1g036982m.g, orange1.1g038796m.g, orange1.1g046309m.g, orange1.1g006678m.g, orange1.1g002466m.g, orange1.1g020447m.g, orange1.1g036441m.g, orange1.1g000602m.g, orange1.1g010592m.g, orange1.1g002759m.g, orange1.1g012605m.g, orange1.1g044601m.g, orange1.1g039362m.g,
orange1.1g047748m.g, orange1.1g010522m.g, orange1.1g000546m.g, orange1.1g045014m.g, orange1.1g006957m.g, orange1.1g037209m.g, orange1.1g042569m.g, orange1.1g018651m.g, orange1.1g039484m.g, orange1.1g043456m.g, orange1.1g005051m.g, orange1.1g023658m.g, orange1.1g036452m.g, orange1.1g022743m.g, orange1.1g012579m.g, orange1.1g027310m.g, orange1.1g046325m.g, orange1.1g037814m.g, orange1.1g020270m.g, orange1.1g025617m.g, orange1.1g030811m.g, orange1.1g007529m.g, orange1.1g002146m.g, orange1.1g019319m.g, orange1.1g032187m.g,
orange1.1g005832m.g, orange1.1g020973m.g, orange1.1g001142m.g, orange1.1g046427m.g, orange1.1g011410m.g, orange1.1g043957m.g, orange1.1g015907m.g, orange1.1g009517m.g, orange1.1g019042m.g, orange1.1g040949m.g, orange1.1g040620m.g, orange1.1g002204m.g, orange1.1g002201m.g, orange1.1g011186m.g, orange1.1g014371m.g, orange1.1g035047m.g, orange1.1g040215m.g, orange1.1g011641m.g, orange1.1g037958m.g, orange1.1g045148m.g, orange1.1g046882m.g, orange1.1g035578m.g, orange1.1g025309m.g, orange1.1g015955m.g, orange1.1g002757m.g,
orange1.1g042300m.g, orange1.1g041472m.g, orange1.1g041043m.g, orange1.1g040945m.g, orange1.1g006913m.g, orange1.1g044822m.g, orange1.1g016176m.g, orange1.1g025867m.g, orange1.1g044307m.g, orange1.1g042507m.g, orange1.1g001604m.g, orange1.1g019592m.g, orange1.1g045091m.g, orange1.1g006152m.g, orange1.1g041499m.g, orange1.1g043053m.g, orange1.1g022567m.g, orange1.1g000436m.g, orange1.1g048274m.g, orange1.1g034751m.g, orange1.1g043789m.g, orange1.1g028534m.g, orange1.1g021164m.g, orange1.1g038683m.g, orange1.1g009513m.g,
orange1.1g020734m.g, orange1.1g026702m.g, orange1.1g045770m.g, orange1.1g044565m.g, orange1.1g040000m.g, orange1.1g017574m.g, orange1.1g022320m.g, orange1.1g040972m.g, orange1.1g000110m.g, orange1.1g036528m.g, orange1.1g029673m.g, orange1.1g048372m.g, orange1.1g008242m.g, orange1.1g047617m.g, orange1.1g015203m.g, orange1.1g021091m.g, orange1.1g025809m.g, orange1.1g008016m.g, orange1.1g028739m.g, orange1.1g042913m.g, orange1.1g014979m.g, orange1.1g010197m.g, orange1.1g008108m.g, orange1.1g033033m.g, orange1.1g037966m.g,
orange1.1g045459m.g, orange1.1g007123m.g, orange1.1g028571m.g, orange1.1g015473m.g, orange1.1g044464m.g, orange1.1g004784m.g, orange1.1g045393m.g, orange1.1g046083m.g, orange1.1g033124m.g, orange1.1g043634m.g, orange1.1g036369m.g, orange1.1g030942m.g, orange1.1g041751m.g, orange1.1g036074m.g, orange1.1g023046m.g, orange1.1g034343m.g, orange1.1g040687m.g, orange1.1g001837m.g, orange1.1g027810m.g, orange1.1g015731m.g, orange1.1g020064m.g, orange1.1g034666m.g, orange1.1g008110m.g, orange1.1g031741m.g, orange1.1g002596m.g,
orange1.1g029387m.g, orange1.1g020406m.g, orange1.1g026172m.g, orange1.1g048723m.g, orange1.1g005554m.g, orange1.1g039076m.g, orange1.1g027061m.g, orange1.1g006213m.g, orange1.1g036300m.g, orange1.1g032227m.g, orange1.1g004025m.g, orange1.1g034099m.g, orange1.1g048053m.g, orange1.1g003648m.g, orange1.1g033893m.g, orange1.1g032247m.g, orange1.1g013466m.g, orange1.1g036132m.g, orange1.1g004600m.g, orange1.1g011254m.g, orange1.1g017877m.g, orange1.1g035957m.g, orange1.1g032685m.g, orange1.1g014721m.g, orange1.1g008631m.g,
orange1.1g035824m.g, orange1.1g041425m.g, orange1.1g012180m.g, orange1.1g036550m.g, orange1.1g042755m.g, orange1.1g011252m.g, orange1.1g048035m.g, orange1.1g008706m.g, orange1.1g034055m.g, orange1.1g042110m.g, orange1.1g022333m.g, orange1.1g042863m.g, orange1.1g047464m.g, orange1.1g045260m.g, orange1.1g043317m.g, orange1.1g019204m.g, orange1.1g026272m.g, orange1.1g033375m.g, orange1.1g047455m.g, orange1.1g035546m.g, orange1.1g019481m.g, orange1.1g000171m.g, orange1.1g011581m.g, orange1.1g004054m.g, orange1.1g048476m.g,
orange1.1g021036m.g, orange1.1g048400m.g, orange1.1g027000m.g, orange1.1g034351m.g, orange1.1g046123m.g, orange1.1g039214m.g, orange1.1g045712m.g, orange1.1g003745m.g, orange1.1g023817m.g, orange1.1g041295m.g, orange1.1g034621m.g, orange1.1g044150m.g, orange1.1g048821m.g, orange1.1g019162m.g, orange1.1g014882m.g, orange1.1g016078m.g, orange1.1g037901m.g, orange1.1g007379m.g, orange1.1g028078m.g, orange1.1g010923m.g, orange1.1g048017m.g, orange1.1g041888m.g, orange1.1g047710m.g, orange1.1g046667m.g, orange1.1g046550m.g,
orange1.1g042340m.g, orange1.1g017740m.g, orange1.1g043778m.g, orange1.1g044590m.g, orange1.1g003047m.g, orange1.1g041228m.g, orange1.1g000259m.g, orange1.1g045251m.g, orange1.1g044164m.g, orange1.1g033414m.g, orange1.1g008051m.g, orange1.1g026056m.g, orange1.1g041266m.g, orange1.1g002237m.g, orange1.1g033661m.g, orange1.1g012048m.g, orange1.1g022334m.g, orange1.1g041582m.g, orange1.1g047974m.g, orange1.1g001767m.g, orange1.1g017503m.g, orange1.1g021672m.g, orange1.1g025718m.g, orange1.1g045346m.g, orange1.1g048043m.g,
orange1.1g014753m.g, orange1.1g031724m.g, orange1.1g046562m.g, orange1.1g020607m.g, orange1.1g005122m.g, orange1.1g021590m.g, orange1.1g046262m.g, orange1.1g044447m.g, orange1.1g026901m.g, orange1.1g021502m.g, orange1.1g015516m.g, orange1.1g014975m.g, orange1.1g042170m.g, orange1.1g023470m.g, orange1.1g002024m.g, orange1.1g034978m.g, orange1.1g039880m.g, orange1.1g034060m.g, orange1.1g039386m.g, orange1.1g023302m.g, orange1.1g003321m.g, orange1.1g017862m.g, orange1.1g041979m.g, orange1.1g043185m.g, orange1.1g014932m.g,
orange1.1g034484m.g, orange1.1g019374m.g, orange1.1g037251m.g, orange1.1g020177m.g, orange1.1g042035m.g, orange1.1g028133m.g, orange1.1g004509m.g, orange1.1g013940m.g, orange1.1g038352m.g, orange1.1g044572m.g, orange1.1g009544m.g, orange1.1g040182m.g, orange1.1g023402m.g, orange1.1g032045m.g, orange1.1g017191m.g, orange1.1g004645m.g, orange1.1g027625m.g, orange1.1g011099m.g, orange1.1g033069m.g, orange1.1g027379m.g, orange1.1g035080m.g, orange1.1g008469m.g, orange1.1g041570m.g, orange1.1g034223m.g, orange1.1g001322m.g,
orange1.1g018021m.g, orange1.1g006910m.g, orange1.1g048342m.g, orange1.1g043137m.g, orange1.1g033711m.g, orange1.1g041285m.g, orange1.1g041740m.g, orange1.1g018776m.g, orange1.1g011329m.g, orange1.1g018307m.g, orange1.1g018097m.g, orange1.1g014143m.g, orange1.1g021903m.g, orange1.1g036820m.g, orange1.1g006986m.g, orange1.1g026811m.g, orange1.1g033240m.g, orange1.1g041404m.g, orange1.1g034514m.g, orange1.1g042599m.g, orange1.1g048380m.g, orange1.1g018051m.g, orange1.1g017936m.g, orange1.1g040252m.g, orange1.1g034057m.g,
orange1.1g027530m.g, orange1.1g003224m.g, orange1.1g028568m.g, orange1.1g039503m.g, orange1.1g014222m.g, orange1.1g001175m.g, orange1.1g047628m.g, orange1.1g035010m.g, orange1.1g012618m.g, orange1.1g009775m.g, orange1.1g001373m.g, orange1.1g048188m.g, orange1.1g048598m.g, orange1.1g039949m.g, orange1.1g037629m.g, orange1.1g014004m.g, orange1.1g036938m.g, orange1.1g036257m.g, orange1.1g016363m.g, orange1.1g019538m.g, orange1.1g038353m.g, orange1.1g003725m.g, orange1.1g040296m.g, orange1.1g000392m.g, orange1.1g016205m.g,
orange1.1g041878m.g, orange1.1g015148m.g, orange1.1g015846m.g, orange1.1g015844m.g, orange1.1g002282m.g, orange1.1g006929m.g, orange1.1g045868m.g, orange1.1g047827m.g, orange1.1g038558m.g, orange1.1g035451m.g, orange1.1g010049m.g, orange1.1g034603m.g, orange1.1g048640m.g, orange1.1g030949m.g, orange1.1g025697m.g, orange1.1g030975m.g, orange1.1g009938m.g, orange1.1g023105m.g, orange1.1g009529m.g, orange1.1g009051m.g, orange1.1g040323m.g, orange1.1g041180m.g, orange1.1g022380m.g, orange1.1g008061m.g, orange1.1g011938m.g,
orange1.1g005767m.g, orange1.1g039833m.g, orange1.1g043307m.g, orange1.1g029175m.g, orange1.1g015407m.g, orange1.1g043028m.g, orange1.1g030522m.g, orange1.1g033149m.g, orange1.1g045870m.g, orange1.1g006322m.g, orange1.1g047799m.g, orange1.1g046724m.g, orange1.1g009853m.g, orange1.1g025957m.g, orange1.1g011065m.g, orange1.1g002273m.g, orange1.1g000452m.g, orange1.1g046396m.g, orange1.1g008467m.g, orange1.1g030208m.g, orange1.1g024099m.g, orange1.1g045761m.g, orange1.1g032010m.g, orange1.1g035862m.g, orange1.1g001349m.g,
orange1.1g048210m.g, orange1.1g020253m.g, orange1.1g012353m.g, orange1.1g003355m.g, orange1.1g016521m.g, orange1.1g041100m.g, orange1.1g028221m.g, orange1.1g016074m.g, orange1.1g035065m.g, orange1.1g000067m.g, orange1.1g030547m.g, orange1.1g007975m.g, orange1.1g046715m.g, orange1.1g006806m.g, orange1.1g033825m.g, orange1.1g007950m.g, orange1.1g026501m.g, orange1.1g002721m.g, orange1.1g038992m.g, orange1.1g004271m.g, orange1.1g042970m.g, orange1.1g009412m.g, orange1.1g034769m.g, orange1.1g014413m.g, orange1.1g013239m.g,
orange1.1g027374m.g, orange1.1g036640m.g, orange1.1g036951m.g, orange1.1g004881m.g, orange1.1g042842m.g, orange1.1g007849m.g, orange1.1g028780m.g, orange1.1g002128m.g, orange1.1g003345m.g, orange1.1g048382m.g, orange1.1g045248m.g, orange1.1g044016m.g, orange1.1g009720m.g, orange1.1g018121m.g, orange1.1g032784m.g, orange1.1g046414m.g, orange1.1g048396m.g, orange1.1g004786m.g, orange1.1g017940m.g, orange1.1g018034m.g, orange1.1g044896m.g, orange1.1g013213m.g, orange1.1g001297m.g, orange1.1g024610m.g, orange1.1g011199m.g,
orange1.1g039985m.g, orange1.1g034278m.g, orange1.1g043088m.g, orange1.1g015822m.g, orange1.1g038470m.g, orange1.1g042361m.g, orange1.1g016410m.g, orange1.1g004959m.g, orange1.1g022048m.g, orange1.1g005274m.g, orange1.1g040510m.g, orange1.1g039371m.g, orange1.1g006648m.g, orange1.1g036243m.g, orange1.1g022782m.g, orange1.1g028941m.g, orange1.1g018195m.g, orange1.1g047989m.g, orange1.1g048605m.g, orange1.1g022381m.g, orange1.1g041866m.g, orange1.1g044414m.g, orange1.1g019235m.g, orange1.1g008389m.g, orange1.1g047194m.g,
orange1.1g031981m.g, orange1.1g033637m.g, orange1.1g007132m.g, orange1.1g003587m.g, orange1.1g039550m.g, orange1.1g011245m.g, orange1.1g040550m.g, orange1.1g039766m.g, orange1.1g022233m.g, orange1.1g047830m.g, orange1.1g043975m.g, orange1.1g032112m.g, orange1.1g026185m.g, orange1.1g027315m.g, orange1.1g042451m.g, orange1.1g009556m.g, orange1.1g022322m.g, orange1.1g034743m.g, orange1.1g035650m.g, orange1.1g019390m.g, orange1.1g035538m.g, orange1.1g021869m.g, orange1.1g002548m.g, orange1.1g040858m.g, orange1.1g035055m.g,
orange1.1g041595m.g, orange1.1g009184m.g, orange1.1g022420m.g, orange1.1g015987m.g, orange1.1g047530m.g, orange1.1g030216m.g, orange1.1g018306m.g, orange1.1g047876m.g, orange1.1g042945m.g, orange1.1g037772m.g, orange1.1g040934m.g, orange1.1g045717m.g, orange1.1g023825m.g, orange1.1g025197m.g, orange1.1g020905m.g, orange1.1g031755m.g, orange1.1g037239m.g, orange1.1g010316m.g, orange1.1g007409m.g, orange1.1g000589m.g, orange1.1g027919m.g, orange1.1g013943m.g, orange1.1g047429m.g, orange1.1g045940m.g, orange1.1g017149m.g,
orange1.1g018137m.g, orange1.1g025815m.g, orange1.1g033470m.g, orange1.1g009555m.g, orange1.1g043153m.g, orange1.1g017146m.g, orange1.1g005245m.g, orange1.1g043051m.g, orange1.1g010455m.g, orange1.1g004890m.g, orange1.1g028564m.g, orange1.1g041127m.g, orange1.1g000562m.g, orange1.1g002471m.g, orange1.1g002964m.g, orange1.1g000024m.g, orange1.1g031804m.g, orange1.1g016312m.g, orange1.1g019505m.g, orange1.1g011288m.g, orange1.1g008555m.g, orange1.1g000859m.g, orange1.1g021995m.g, orange1.1g039546m.g, orange1.1g028479m.g,
orange1.1g016609m.g, orange1.1g003250m.g, orange1.1g017355m.g, orange1.1g030727m.g, orange1.1g010083m.g, orange1.1g009077m.g, orange1.1g009582m.g, orange1.1g028454m.g, orange1.1g045662m.g, orange1.1g041001m.g, orange1.1g046265m.g, orange1.1g003473m.g, orange1.1g041994m.g, orange1.1g035084m.g, orange1.1g027010m.g, orange1.1g042714m.g, orange1.1g038004m.g, orange1.1g042100m.g, orange1.1g015342m.g, orange1.1g032645m.g, orange1.1g001835m.g, orange1.1g039400m.g, orange1.1g029574m.g, orange1.1g026325m.g, orange1.1g029689m.g,
orange1.1g039255m.g, orange1.1g047188m.g, orange1.1g027536m.g, orange1.1g007785m.g, orange1.1g024763m.g, orange1.1g048706m.g, orange1.1g030260m.g, orange1.1g017143m.g, orange1.1g027382m.g, orange1.1g021990m.g, orange1.1g010454m.g, orange1.1g001705m.g, orange1.1g023318m.g, orange1.1g037397m.g, orange1.1g001332m.g, orange1.1g043314m.g, orange1.1g009772m.g, orange1.1g006181m.g, orange1.1g021471m.g, orange1.1g022392m.g, orange1.1g014851m.g, orange1.1g048163m.g, orange1.1g033237m.g, orange1.1g000254m.g, orange1.1g036865m.g,
orange1.1g008623m.g, orange1.1g001859m.g, orange1.1g034360m.g, orange1.1g018440m.g, orange1.1g010203m.g, orange1.1g047557m.g, orange1.1g028926m.g, orange1.1g027254m.g, orange1.1g004722m.g, orange1.1g046548m.g, orange1.1g028554m.g, orange1.1g041667m.g, orange1.1g017824m.g, orange1.1g011718m.g, orange1.1g022468m.g, orange1.1g039422m.g, orange1.1g047949m.g, orange1.1g010500m.g, orange1.1g038377m.g, orange1.1g047714m.g, orange1.1g048294m.g, orange1.1g041399m.g, orange1.1g033805m.g, orange1.1g039221m.g, orange1.1g021470m.g,
orange1.1g012251m.g, orange1.1g020460m.g, orange1.1g042319m.g, orange1.1g021654m.g, orange1.1g035516m.g, orange1.1g047168m.g, orange1.1g028624m.g, orange1.1g005199m.g, orange1.1g006234m.g, orange1.1g027579m.g, orange1.1g013797m.g, orange1.1g019848m.g, orange1.1g004849m.g, orange1.1g043147m.g, orange1.1g038929m.g, orange1.1g033125m.g, orange1.1g035281m.g, orange1.1g038729m.g, orange1.1g009392m.g, orange1.1g017089m.g, orange1.1g039412m.g, orange1.1g037902m.g, orange1.1g004377m.g, orange1.1g031534m.g, orange1.1g025043m.g,
orange1.1g019587m.g, orange1.1g036344m.g, orange1.1g011488m.g, orange1.1g043726m.g, orange1.1g019011m.g, orange1.1g043914m.g, orange1.1g021427m.g, orange1.1g015040m.g, orange1.1g046719m.g, orange1.1g000806m.g, orange1.1g045484m.g, orange1.1g041038m.g, orange1.1g044930m.g, orange1.1g001057m.g, orange1.1g012463m.g, orange1.1g023488m.g, orange1.1g014180m.g, orange1.1g006047m.g, orange1.1g020160m.g, orange1.1g036688m.g, orange1.1g011416m.g, orange1.1g040479m.g, orange1.1g011570m.g, orange1.1g047744m.g, orange1.1g011180m.g,
orange1.1g015547m.g, orange1.1g009350m.g, orange1.1g003243m.g, orange1.1g022829m.g, orange1.1g044502m.g, orange1.1g003406m.g, orange1.1g028182m.g, orange1.1g013977m.g, orange1.1g035144m.g, orange1.1g033455m.g, orange1.1g029132m.g, orange1.1g009348m.g, orange1.1g006942m.g, orange1.1g027640m.g, orange1.1g037071m.g, orange1.1g042442m.g, orange1.1g047522m.g, orange1.1g034488m.g, orange1.1g027190m.g, orange1.1g022890m.g, orange1.1g009688m.g, orange1.1g026240m.g, orange1.1g026247m.g, orange1.1g037907m.g, orange1.1g047476m.g,
orange1.1g033151m.g, orange1.1g047227m.g, orange1.1g044308m.g, orange1.1g031532m.g, orange1.1g044037m.g, orange1.1g004703m.g, orange1.1g040524m.g, orange1.1g019843m.g, orange1.1g014839m.g, orange1.1g048213m.g, orange1.1g012118m.g, orange1.1g005298m.g, orange1.1g028710m.g, orange1.1g036734m.g, orange1.1g039163m.g, orange1.1g001638m.g, orange1.1g011807m.g, orange1.1g034944m.g, orange1.1g023369m.g, orange1.1g004992m.g, orange1.1g018493m.g, orange1.1g037084m.g, orange1.1g026254m.g, orange1.1g000818m.g, orange1.1g047335m.g,
orange1.1g038733m.g, orange1.1g006097m.g, orange1.1g027050m.g, orange1.1g005934m.g, orange1.1g012734m.g, orange1.1g018189m.g, orange1.1g009565m.g, orange1.1g008879m.g, orange1.1g009759m.g, orange1.1g043847m.g, orange1.1g025437m.g, orange1.1g009168m.g, orange1.1g008408m.g, orange1.1g045086m.g, orange1.1g017274m.g, orange1.1g045587m.g, orange1.1g042728m.g, orange1.1g019760m.g, orange1.1g046304m.g, orange1.1g004240m.g, orange1.1g037578m.g, orange1.1g003719m.g, orange1.1g042284m.g, orange1.1g029361m.g, orange1.1g004567m.g,
orange1.1g038609m.g, orange1.1g018234m.g, orange1.1g036001m.g, orange1.1g036153m.g, orange1.1g008050m.g, orange1.1g021751m.g, orange1.1g006793m.g, orange1.1g003863m.g, orange1.1g031129m.g, orange1.1g021579m.g, orange1.1g023835m.g, orange1.1g009502m.g, orange1.1g042687m.g, orange1.1g012088m.g, orange1.1g041527m.g, orange1.1g025542m.g, orange1.1g025497m.g, orange1.1g037569m.g, orange1.1g046275m.g, orange1.1g008112m.g, orange1.1g020974m.g, orange1.1g020995m.g, orange1.1g009107m.g, orange1.1g046802m.g, orange1.1g022221m.g,
orange1.1g037047m.g, orange1.1g019411m.g, orange1.1g004680m.g, orange1.1g036675m.g, orange1.1g007660m.g, orange1.1g021921m.g, orange1.1g000343m.g, orange1.1g036474m.g, orange1.1g035625m.g, orange1.1g035819m.g, orange1.1g001369m.g, orange1.1g038327m.g, orange1.1g044919m.g, orange1.1g004728m.g, orange1.1g047658m.g, orange1.1g025429m.g, orange1.1g021826m.g, orange1.1g019334m.g, orange1.1g047947m.g, orange1.1g031252m.g, orange1.1g044520m.g, orange1.1g034008m.g, orange1.1g008301m.g, orange1.1g013220m.g, orange1.1g045414m.g,
orange1.1g045866m.g, orange1.1g009829m.g, orange1.1g032674m.g, orange1.1g041187m.g, orange1.1g047512m.g, orange1.1g040691m.g, orange1.1g023967m.g, orange1.1g039848m.g, orange1.1g015434m.g, orange1.1g029394m.g, orange1.1g005235m.g, orange1.1g020205m.g, orange1.1g039244m.g, orange1.1g038714m.g, orange1.1g045509m.g, orange1.1g031775m.g, orange1.1g038386m.g, orange1.1g016815m.g, orange1.1g009613m.g, orange1.1g038846m.g, orange1.1g006045m.g, orange1.1g037968m.g, orange1.1g047732m.g, orange1.1g008677m.g, orange1.1g033301m.g,
orange1.1g028984m.g, orange1.1g014036m.g, orange1.1g047042m.g, orange1.1g015575m.g, orange1.1g039945m.g, orange1.1g037826m.g, orange1.1g011925m.g, orange1.1g023739m.g, orange1.1g015782m.g, orange1.1g039433m.g, orange1.1g039513m.g, orange1.1g046458m.g, orange1.1g025600m.g, orange1.1g020690m.g, orange1.1g017527m.g, orange1.1g021242m.g, orange1.1g011007m.g, orange1.1g017386m.g, orange1.1g009798m.g, orange1.1g012811m.g, orange1.1g047437m.g, orange1.1g003750m.g, orange1.1g018517m.g, orange1.1g018154m.g, orange1.1g045292m.g,
orange1.1g002437m.g, orange1.1g005793m.g, orange1.1g011721m.g, orange1.1g046052m.g, orange1.1g027708m.g, orange1.1g033782m.g, orange1.1g046470m.g, orange1.1g029814m.g, orange1.1g037136m.g, orange1.1g015046m.g, orange1.1g010001m.g, orange1.1g000404m.g, orange1.1g042025m.g, orange1.1g016576m.g, orange1.1g020219m.g, orange1.1g046487m.g, orange1.1g014178m.g, orange1.1g042888m.g, orange1.1g003717m.g, orange1.1g020112m.g, orange1.1g031725m.g, orange1.1g013443m.g, orange1.1g014147m.g, orange1.1g017665m.g, orange1.1g010160m.g,
orange1.1g044440m.g, orange1.1g005045m.g, orange1.1g044471m.g, orange1.1g043690m.g, orange1.1g029206m.g, orange1.1g010928m.g, orange1.1g040473m.g, orange1.1g034974m.g, orange1.1g003892m.g, orange1.1g021533m.g, orange1.1g026312m.g, orange1.1g029456m.g, orange1.1g005226m.g, orange1.1g031072m.g, orange1.1g008981m.g, orange1.1g039120m.g, orange1.1g037151m.g, orange1.1g036555m.g, orange1.1g039490m.g, orange1.1g048175m.g, orange1.1g020832m.g, orange1.1g010650m.g, orange1.1g000866m.g, orange1.1g045574m.g, orange1.1g002776m.g,
orange1.1g032658m.g, orange1.1g046822m.g, orange1.1g045760m.g, orange1.1g019418m.g, orange1.1g028119m.g, orange1.1g034305m.g, orange1.1g042906m.g, orange1.1g032270m.g, orange1.1g022492m.g, orange1.1g037505m.g, orange1.1g019911m.g, orange1.1g045858m.g, orange1.1g032923m.g, orange1.1g006896m.g, orange1.1g002177m.g, orange1.1g035027m.g, orange1.1g024814m.g, orange1.1g029093m.g, orange1.1g015748m.g, orange1.1g024395m.g, orange1.1g017733m.g, orange1.1g039889m.g, orange1.1g005862m.g, orange1.1g032202m.g, orange1.1g031226m.g,
orange1.1g028800m.g, orange1.1g007839m.g, orange1.1g045028m.g, orange1.1g039428m.g, orange1.1g016792m.g, orange1.1g040349m.g, orange1.1g046345m.g, orange1.1g039505m.g, orange1.1g020979m.g, orange1.1g025056m.g, orange1.1g035988m.g, orange1.1g036986m.g, orange1.1g038795m.g, orange1.1g045154m.g, orange1.1g016291m.g, orange1.1g038465m.g, orange1.1g042539m.g, orange1.1g044188m.g, orange1.1g041771m.g, orange1.1g032158m.g, orange1.1g048287m.g, orange1.1g015269m.g, orange1.1g000833m.g, orange1.1g038621m.g, orange1.1g037241m.g,
orange1.1g000973m.g, orange1.1g009702m.g, orange1.1g017413m.g, orange1.1g030415m.g, orange1.1g014477m.g, orange1.1g002054m.g, orange1.1g048814m.g, orange1.1g022294m.g, orange1.1g023196m.g, orange1.1g027380m.g, orange1.1g040615m.g, orange1.1g035248m.g, orange1.1g010192m.g, orange1.1g016336m.g, orange1.1g047077m.g, orange1.1g043700m.g, orange1.1g028392m.g, orange1.1g029795m.g, orange1.1g035943m.g, orange1.1g030695m.g, orange1.1g039714m.g, orange1.1g024106m.g, orange1.1g038782m.g, orange1.1g043286m.g, orange1.1g045603m.g,
orange1.1g032990m.g, orange1.1g041824m.g, orange1.1g000715m.g, orange1.1g000726m.g, orange1.1g014327m.g, orange1.1g001127m.g, orange1.1g008521m.g, orange1.1g007073m.g, orange1.1g048204m.g, orange1.1g046939m.g, orange1.1g015755m.g, orange1.1g027503m.g, orange1.1g014284m.g, orange1.1g031369m.g, orange1.1g024358m.g, orange1.1g005060m.g, orange1.1g048255m.g, orange1.1g027302m.g, orange1.1g029463m.g, orange1.1g043591m.g, orange1.1g025162m.g, orange1.1g010051m.g, orange1.1g043617m.g, orange1.1g016597m.g, orange1.1g008741m.g,
orange1.1g018156m.g, orange1.1g018897m.g, orange1.1g047850m.g, orange1.1g043271m.g, orange1.1g001663m.g, orange1.1g044157m.g, orange1.1g002378m.g, orange1.1g046286m.g, orange1.1g002031m.g, orange1.1g016976m.g, orange1.1g046773m.g, orange1.1g009253m.g, orange1.1g029736m.g, orange1.1g043757m.g, orange1.1g034219m.g, orange1.1g008230m.g, orange1.1g030119m.g, orange1.1g007822m.g, orange1.1g015372m.g, orange1.1g022958m.g, orange1.1g046181m.g, orange1.1g021193m.g, orange1.1g044626m.g, orange1.1g045871m.g, orange1.1g048058m.g,
orange1.1g001588m.g, orange1.1g017884m.g, orange1.1g044113m.g, orange1.1g009943m.g, orange1.1g018734m.g, orange1.1g035406m.g, orange1.1g048218m.g, orange1.1g005119m.g, orange1.1g036338m.g, orange1.1g047135m.g, orange1.1g027996m.g, orange1.1g042609m.g, orange1.1g001570m.g, orange1.1g013038m.g, orange1.1g037904m.g, orange1.1g004078m.g, orange1.1g035690m.g, orange1.1g019175m.g, orange1.1g011805m.g, orange1.1g007540m.g, orange1.1g028369m.g, orange1.1g009313m.g, orange1.1g035950m.g, orange1.1g011991m.g, orange1.1g027765m.g,
orange1.1g021259m.g, orange1.1g005749m.g, orange1.1g033468m.g, orange1.1g019113m.g, orange1.1g004488m.g, orange1.1g044879m.g, orange1.1g047338m.g, orange1.1g039035m.g, orange1.1g041424m.g, orange1.1g000734m.g, orange1.1g035437m.g, orange1.1g017251m.g, orange1.1g037718m.g, orange1.1g032077m.g, orange1.1g007522m.g, orange1.1g037671m.g, orange1.1g013565m.g, orange1.1g038468m.g, orange1.1g002459m.g, orange1.1g041063m.g, orange1.1g001172m.g, orange1.1g001317m.g, orange1.1g010751m.g, orange1.1g008862m.g, orange1.1g017247m.g,
orange1.1g042242m.g, orange1.1g004862m.g, orange1.1g005187m.g, orange1.1g010526m.g, orange1.1g040357m.g, orange1.1g042150m.g, orange1.1g031779m.g, orange1.1g005654m.g, orange1.1g014782m.g, orange1.1g010418m.g, orange1.1g003088m.g, orange1.1g001399m.g, orange1.1g025719m.g, orange1.1g007452m.g, orange1.1g045610m.g, orange1.1g047589m.g, orange1.1g004283m.g, orange1.1g003504m.g, orange1.1g047404m.g, orange1.1g022611m.g, orange1.1g015560m.g, orange1.1g031997m.g, orange1.1g018362m.g, orange1.1g034711m.g, orange1.1g048822m.g
